Organism: Corynebacterium maris DSM 45190. Proteins placed by automatic annotation (unreviewed entries).

Sub-pathway: chorismate from D-erythrose 4-phosphate and phosphoenolpyruvate
Step 1 of 7: 3-deoxy-7-phosphoheptulonate synthase (EC 2.5.1.54). Genes: B841_04535 (S5STA6), B841_08870 (S5SVZ6)
  D-erythrose 4-phosphate + phosphoenolpyruvate + H2O = 7-phospho-2-dehydro-3-deoxy-D-arabino-heptonate + phosphate [RHEA:14717]
Step 2 of 7: 3-dehydroquinate synthase (EC 4.2.3.4). Genes: aroB (B841_07265, S5TJ84)
  7-phospho-2-dehydro-3-deoxy-D-arabino-heptonate = 3-dehydroquinate + phosphate [RHEA:21968]
Step 3 of 7: 3-dehydroquinate dehydratase (EC 4.2.1.10). Genes: aroQ (B841_07260, S5T2T1)
  3-dehydroquinate = 3-dehydroshikimate + H2O [RHEA:21096]
Step 4 of 7: shikimate dehydrogenase (NADP(+)) (EC 1.1.1.25). Genes: aroE (B841_07285, S5T2T5)
  shikimate + NADP(+) = 3-dehydroshikimate + NADPH + H(+) [RHEA:17737]
Step 5 of 7: shikimate kinase (EC 2.7.1.71). Genes: aroK (B841_07270, S5SV62)
  shikimate + ATP = 3-phosphoshikimate + ADP + H(+) [RHEA:13121]
Step 6 of 7: 3-phosphoshikimate 1-carboxyvinyltransferase (EC 2.5.1.19). Genes: aroA (B841_03530, S5SSR0)
  3-phosphoshikimate + phosphoenolpyruvate = 5-O-(1-carboxyvinyl)-3-phosphoshikimate + phosphate [RHEA:21256]
Step 7 of 7: chorismate synthase (EC 4.2.3.5). Genes: aroC (B841_07275, S5TJM8)
  5-O-(1-carboxyvinyl)-3-phosphoshikimate = chorismate + phosphate [RHEA:21020]

Pathway: chorismate biosynthesis (metabolic intermediate biosynthesis) in Corynebacterium maris DSM 45190.
